MapMan bin: Chromatin organisation > histone chaperone activities > CAF1 histone chaperone complex > component CAF1b/FAS2
Species: Citrus clementina
Database: MapMan bin assignment (PLAZA 5.0)
Identifier: 12.2.1.2
Parent bin: Chromatin organisation > histone chaperone activities > CAF1 histone chaperone complex

Genes assigned to this bin (1):
- LOC18042092 (chromatin assembly factor 1 subunit FAS2)
